A KEGG organism pathway
Organism: Carassius auratus (goldfish) (Eukaryotes > Animals > Fishes > Cypriniformes)
Genes are placed on KEGG's reference pathway by orthology. The organism may not use every step.

## Reaction sequence 1
Step 1: L-Glutamate => gamma-L-Glutamyl-L-cysteine. ATP + L-Glutamate + L-Cysteine <=> ADP + Orthophosphate + gamma-L-Glutamyl-L-cysteine (R00894, EC 6.3.2.2). Catalysed by glutamate---cysteine ligase catalytic subunit: gclc (113057356), 113113010.
Step 2: gamma-L-Glutamyl-L-cysteine => Glutathione. ATP + gamma-L-Glutamyl-L-cysteine + Glycine <=> ADP + Orthophosphate + Glutathione (R00497, EC 6.3.2.3). Catalysed by glutathione synthase: 113040902, 113092994.

## Further reactions
  gamma-L-Glutamyl-L-cysteine => L-Cysteine + 5-Oxoproline. gamma-L-Glutamyl-L-cysteine <=> 5-Oxoproline + L-Cysteine (R02743, EC 4.3.2.9). Catalysed by gamma-glutamylcyclotransferase: ggcta (113062554), ggctb (113115779).
  5-Oxoproline => L-Glutamate. ATP + 5-Oxoproline + 2 H2O <=> ADP + Orthophosphate + L-Glutamate (R00251, EC 3.5.2.9). Catalysed by 5-oxoprolinase (ATP-hydrolysing): oplah (113056269).
  NADPH + Glutathione disulfide => NADP+ + Glutathione. 2 Glutathione + NADP+ <=> Glutathione disulfide + NADPH + H+ (R00115, EC 1.8.1.7). Catalysed by glutathione reductase (NADPH): 113075392, 113081213, 113114128.
  Glutathione => Glutathione disulfide. Hydrogen peroxide + 2 Glutathione <=> Glutathione disulfide + 2 H2O (R00274, EC 1.11.1.9). Catalysed by glutathione peroxidase: 113041242, 113041382, gpx8 (113070771), 113105156, gpx2 (113116995).
  Glutathione => Cys-Gly + L-Glutamate. Glutathione + H2O <=> Cys-Gly + L-Glutamate (R00494, EC 3.4.19.13). Catalysed by gamma-glutamyltranspeptidase / glutathione hydrolase: ggt7 (113040964), 113068654, ggt6 (113078833); gamma-glutamyltranspeptidase / glutathione hydrolase / leukotriene-C4 hydrolase: ggt5b (113054553), ggt1a (113070774), ggt5a (113070776), 113073155, 113085437, 113106837, 113107736, ggt1b (113110267), 113110268.
  Cys-Gly => Glycine + L-Cysteine. Cys-Gly + H2O <=> L-Cysteine + Glycine (R00899, EC 3.4.11.1, 3.4.11.2). Catalysed by leucyl aminopeptidase: 113070754, 113107404; aminopeptidase N: 113043068, 113043070, 113051988, 113066828, 113070229, 113072723, 113083239, 113105561, anpepa (113105562), anpeplb (113118397); cytosol aminopeptidase: 113106603, 113107009.
  Glutathione + L-Amino acid => (5-L-Glutamyl)-L-amino acid + Cys-Gly. Glutathione + L-Amino acid <=> Cys-Gly + (5-L-Glutamyl)-L-amino acid (R01262, EC 2.3.2.2). Catalysed by gamma-glutamyltranspeptidase / glutathione hydrolase: ggt7, 113068654, ggt6; gamma-glutamyltranspeptidase / glutathione hydrolase / leukotriene-C4 hydrolase: ggt5b, ggt1a, ggt5a, 113073155, 113085437, 113106837, 113107736, ggt1b, 113110268.
  (5-L-Glutamyl)-L-amino acid <=> 5-Oxoproline + L-Amino acid (R03749, EC 4.3.2.9). Catalysed by gamma-glutamylcyclotransferase: ggcta, ggctb.
  Glutathione => Glutathione disulfide. Insulin + 2 Glutathione <=> Reduced insulin + Glutathione disulfide (R02824, EC 1.8.4.2). Catalysed by protein-disulfide reductase (glutathione): txndc12 (113045995), 113114536.
  RX + Glutathione => R-S-Glutathione. RX + Glutathione <=> Halide + R-S-Glutathione (R03522, EC 2.5.1.18). Catalysed by glutathione S-transferase: 113038770, 113056663, gsto1 (113056971), 113056972, 113057403, 113062453, 113063020, mgst1.2 (113063029), 113064100, 113064121, 113064132, 113067942, 113072529, 113088650, mgst2 (113091126), 113092965, 113093931, 113107486, 113107603, 113107604, 113107702, 113107710, 113107711, 113112700, gsta.1 (113113088), 113119694, 113119695, gstr (113119696), mgst3a (113120625), 113120678; glutathione S-transferase kappa 1: 113079776, 113099623, 113116052, 113116053, 113116054; glutathione S-transferase P: 113047821, 113114480; glutathione transferase: lancl1 (113105102).
  R-S-Glutathione => R-S-Cysteinylglycine + L-Glutamate. R-S-Glutathione + H2O <=> R-S-Cysteinylglycine + L-Glutamate (R03916, EC 2.3.2.2). Catalysed by gamma-glutamyltranspeptidase / glutathione hydrolase: ggt7, 113068654, ggt6; gamma-glutamyltranspeptidase / glutathione hydrolase / leukotriene-C4 hydrolase: ggt5b, ggt1a, ggt5a, 113073155, 113085437, 113106837, 113107736, ggt1b, 113110268.
  R-S-Cysteinylglycine => S-Substituted L-cysteine + Glycine. R-S-Cysteinylglycine + H2O <=> S-Substituted L-cysteine + Glycine (R04951, EC 3.4.11.1, 3.4.11.2). Catalysed by leucyl aminopeptidase: 113070754, 113107404; aminopeptidase N: 113043068, 113043070, 113051988, 113066828, 113070229, 113072723, 113083239, 113105561, anpepa, anpeplb; cytosol aminopeptidase: 113106603, 113107009.
  S-Substituted L-cysteine + Acetyl-CoA => S-Substituted N-acetyl-L-cysteine. Acetyl-CoA + S-Substituted L-cysteine <=> CoA + S-Substituted N-acetyl-L-cysteine (R04950, EC 2.3.1.80). Catalysed by N-acetyltransferase 8: 113051076, 113051077, 113057103, 113065360, 113076083, 113078344, 113078346, 113112814.
  Glutathione => Glutathione disulfide. Protein dithiol + Glutathione disulfide <=> Protein disulfide + 2 Glutathione (R03915, EC 1.8.4.2). Catalysed by protein-disulfide reductase (glutathione): txndc12, 113114536.
  Glutathione <=> Cys-Gly + 5-Oxoproline (R11861, EC 4.3.2.7). Catalysed by glutathione-specific gamma-glutamylcyclotransferase: chac1 (113063007), 113063140, chac2 (113111834), 113120900.
  Glutathione => Glutathione disulfide. 2 Glutathione + ROOH <=> Glutathione disulfide + H2O + ROH (R12578, EC 1.11.1.27). Catalysed by peroxiredoxin 6: 113039314, 113063049, prdx6 (113121147).
  Spermidine => Spermine. S-Adenosylmethioninamine + Spermidine <=> 5'-Methylthioadenosine + Spermine (R02869, EC 2.5.1.22). Catalysed by spermine synthase: 113038572, 113063973.
  Tryparedoxin => Tryparedoxin disulfide. 2'-Deoxyribonucleoside diphosphate + Tryparedoxin disulfide + H2O <=> Ribonucleoside diphosphate + Tryparedoxin (R08363, EC 1.17.4.1). Catalysed by ribonucleoside-diphosphate reductase subunit M1: 113038442, rrm1 (113064032); ribonucleoside-diphosphate reductase subunit M2: 113063116, 113063130, 113091880, rrm2b (113119456), 113120871.
  Trypanothione => Trypanothione disulfide. 2'-Deoxyribonucleoside diphosphate + Trypanothione disulfide + H2O <=> Ribonucleoside diphosphate + Trypanothione (R08364, EC 1.17.4.1). Catalysed by ribonucleoside-diphosphate reductase subunit M1: 113038442, rrm1; ribonucleoside-diphosphate reductase subunit M2: 113063116, 113063130, 113091880, rrm2b, 113120871.
  NADP+ => NADPH. Isocitrate + NADP+ <=> 2-Oxoglutarate + CO2 + NADPH + H+ (R00267, EC 1.1.1.42). Catalysed by isocitrate dehydrogenase: 113053230, 113061623, 113077873, idh2 (113091621), 113108771.
  NADP+ => NADPH. 6-Phospho-D-gluconate + NADP+ <=> D-Ribulose 5-phosphate + CO2 + NADPH + H+ (R01528, EC 1.1.1.44). Catalysed by 6-phosphogluconate dehydrogenase: pgd (113041478), 113065469, 113065536.
  NADP+ => NADPH. beta-D-Glucose 6-phosphate + NADP+ <=> D-Glucono-1,5-lactone 6-phosphate + NADPH + H+ (R02736, EC 1.1.1.363, 1.1.1.49). Catalysed by glucose-6-phosphate 1-dehydrogenase: g6pd (113041062), 113075748, 113092992.
  L-Ornithine => Putrescine. L-Ornithine <=> Putrescine + CO2 (R00670, EC 4.1.1.17). Catalysed by ornithine decarboxylase: 113060385, 113116972.
  Putrescine => Spermidine. S-Adenosylmethioninamine + Putrescine <=> 5'-Methylthioadenosine + Spermidine (R01920, EC 2.5.1.16). Catalysed by spermidine synthase: srm (113041490), 113065521.
  Cadaverine => Aminopropylcadaverine. S-Adenosylmethioninamine + Cadaverine <=> 5'-Methylthioadenosine + Aminopropylcadaverine (R08359, EC 2.5.1.16). Catalysed by spermidine synthase: srm, 113065521.

Name of this pathway: Glutathione metabolism - Carassius auratus (goldfish)
KEGG pathway caua00480
Class: Metabolism > Metabolism of other amino acids
